L-proline biosynthesis in Blumeria hordei DH14

Class: Amino-acid biosynthesis. Proteins placed by automatic annotation (unreviewed entries).

Sub-pathway: L-glutamate 5-semialdehyde from L-glutamate
Step 2 of 2: glutamate-5-semialdehyde dehydrogenase (EC 1.2.1.41). Genes: BGHDH14_bgh00130 (N1JFF6)
  L-glutamate 5-semialdehyde + phosphate + NADP(+) = L-glutamyl 5-phosphate + NADPH + H(+) [RHEA:19541]

Sub-pathway: L-glutamate 5-semialdehyde from L-ornithine
Step 1 of 1: ornithine aminotransferase (EC 2.6.1.13). Genes: BGHDH14_bgh06863 (N1J923)
  a 2-oxocarboxylate + L-ornithine = L-glutamate 5-semialdehyde + an L-alpha-amino acid [RHEA:13877]

Sub-pathway: L-proline from L-glutamate 5-semialdehyde
Step 1 of 1: pyrroline-5-carboxylate reductase (EC 1.5.1.2). Genes: BGHDH14_bgh00131 (N1J8K1)
  L-proline + NADP(+) = (S)-1-pyrroline-5-carboxylate + NADPH + 2 H(+) [RHEA:14109]
